Organism: Homo sapiens

Predicted complexes listed under this subunit:
[this subunit], NXN, DTD1 [hu.MAP]
DHX16, [this subunit], TAOK1 [hu.MAP]
[this subunit], EIF1, NXN, DTD1 [hu.MAP]
DHX16, [this subunit], NXN, TAOK1, PRPF18 [hu.MAP]

Subunit: SNRPA